RNA processing > ribonuclease activities > RNA-dependent RNase P complex > component RPP21
Setaria viridis, MapMan bin assignment (PLAZA 5.0)

Identifier: 16.6.3.7
Parent bin: RNA processing > ribonuclease activities > RNA-dependent RNase P complex

Genes assigned to this bin (1):
- LOC117854633 (uncharacterized LOC117854633)
